Cobalamine/B12 biosynthesis in Halotalea alkalilenta IHB B 13600

Genome GCF_001648175.1 (Gammaproteobacteria); 18 of 24 orthologous groups present.

- CysG, Uroporphyrinogen-III C-methyltransferase (COG0007; EC 2.1.1.107): A5892_RS10380 (WP_082890391.1, 395 aa)
  uroporphyrinogen III + 2 S-adenosyl-L-methionine = precorrin-2 + 2 S-adenosyl-L-homocysteine + H(+)
- CobF, Precorrin-2 methylase (COG2243; EC 2.1.1.130): A5892_RS05035 (WP_064121877.1, 256 aa), A5892_RS07940 (WP_064122353.1, 249 aa)
  precorrin-2 + S-adenosyl-L-methionine = precorrin-3A + S-adenosyl-L-homocysteine + H(+)
- CobJ, Precorrin-3B methylase (COG1010; EC 2.1.1.131): A5892_RS05040 (WP_064121878.1, 250 aa)
  precorrin-3B + S-adenosyl-L-methionine = precorrin-4 + S-adenosyl-L-homocysteine + 3 H(+)
- CobM, Precorrin-4 methylase (COG2875; EC 2.1.1.133;EC 2.1.1.271): A5892_RS05060 (WP_064121882.1, 249 aa)
  precorrin-4 + S-adenosyl-L-methionine = precorrin-5 + S-adenosyl-L-homocysteine; Co-precorrin-4 + S-adenosyl-L-methionine = Co-precorrin-5A + S-adenosyl-L-homocysteine + H(+)
- CobK, Precorrin-6x reductase (COG2099; EC 1.3.1.54): A5892_RS05050 (WP_064121880.1, 256 aa)
  precorrin-6B + NADP(+) = precorrin-6A + NADPH + 2 H(+)
- CobL, Precorrin-6B methylase 1 (COG2241; EC 2.1.1.132): A5892_RS05055 (WP_064121881.1, 426 aa)
  precorrin-6B + 2 S-adenosyl-L-methionine = precorrin-8X + 2 S-adenosyl-L-homocysteine + CO2 + 3 H(+)
- CobL, Precorrin-6B methylase 2 (COG2242; EC 2.1.1.132): A5892_RS05055 (WP_064121881.1, 426 aa), A5892_RS05750 (WP_064121989.1, 279 aa)
  precorrin-6B + 2 S-adenosyl-L-methionine = precorrin-8X + 2 S-adenosyl-L-homocysteine + CO2 + 3 H(+)
- CobH, Precorrin-8X methylmutase CbiC/CobH (COG2082; EC 5.4.99.61): A5892_RS05030 (WP_064121876.1, 211 aa)
  precorrin-8X + 3 H(+) = hydrogenobyrinate
- CobB, Cobyrinic acid a,c-diamide synthase (COG1797; EC 6.3.5.9;EC6.3.5.11): A5892_RS11675 (WP_064122946.1, 433 aa)
  hydrogenobyrinate + 2 L-glutamine + 2 ATP + 2 H2O = hydrogenobyrinate a,c-diamide + 2 L-glutamate + 2 ADP + 2 phosphate + 2 H(+); cob(II)yrinate + 2 L-glutamine + 2 ATP + 2 H2O = cob(II)yrinate a,c diamide + 2 L-glutamate + 2 ADP + 2 phosphate + 2 H(+)
- CobN, Cobalamin biosynthesis protein CobN, Mg-chelatase (COG1429; EC 6.6.1.2): A5892_RS11655 (WP_064122944.1, 1288 aa)
  hydrogenobyrinate a,c-diamide + Co(2+) + ATP + H2O = cob(II)yrinate a,c diamide + ADP + phosphate + 5 H(+)
- BtuR, ATP:corrinoid adenosyltransferase (COG2109; EC 2.5.1.17): A5892_RS10360 (WP_064122741.1, 200 aa), A5892_RS11680 (WP_064122947.1, 202 aa)
  (1) 2 cob(II)alamin + reduced [electron-transfer flavoprotein] + 2 ATP = 2 adenosylcob(III)alamin + 2 triphosphate + oxidized [electron-transfer flavoprotein] + 3 H(+). (2) 2 cob(II)yrinate a,c diamide + reduced [electron-transfer flavoprotein] + 2 ATP = 2 adenosylcob(III)yrinate a,c-diamide + 2 triphosphate + oxidized [electron-transfer flavoprotein] + 3 H(+)
- CobQ, Cobyric acid synthase (COG1492; EC 6.3.5.10): A5892_RS11645 (WP_064122942.1, 501 aa)
  adenosylcob(III)yrinate a,c-diamide + 4 L-glutamine + 4 ATP + 4 H2O = adenosylcob(III)yrate + 4 L-glutamate + 4 ADP + 4 phosphate + 4 H(+)
- CbiB, Cobalamin biosynthesis protein CobD/CbiB (COG1270; EC 6.3.1.10): A5892_RS11710 (WP_064122953.1, 310 aa)
  (1) (R)-1-aminopropan-2-yl phosphate + adenosylcob(III)yrate + ATP = adenosylcob(III)inamide phosphate + ADP + phosphate + H(+). (2) (R)-1-aminopropan-2-ol + adenosylcob(III)yrate + ATP = adenosylcob(III)inamide + ADP + phosphate + H(+)
- CobU, Adenosyl cobinamide kinase/adenosyl cobinamide phosphate guanylyltransferase (COG2087; EC 2.7.7.62;EC 2.7.1.156): A5892_RS11700 (WP_064122951.1, 173 aa)
  adenosylcob(III)inamide phosphate + GTP + H(+) = adenosylcob(III)inamide-GDP + diphosphate; (1) adenosylcob(III)inamide + GTP = adenosylcob(III)inamide phosphate + GDP + H(+). (2) adenosylcob(III)inamide + ATP = adenosylcob(III)inamide phosphate + ADP + H(+)
- CobS, Cobalamin synthase CobS (adenosylcobinamide-GDP ribazoletransferase) (COG0368; EC 2.7.8.26): A5892_RS11695 (WP_064122950.1, 263 aa)
  (1) alpha-ribazole + adenosylcob(III)inamide-GDP = adenosylcob(III)alamin + GMP + H(+). (2) alpha-ribazole 5'-phosphate + adenosylcob(III)inamide-GDP = adenosylcob(III)alamin 5'-phosphate + GMP + H(+)
- SirB, Sirohydrochlorin ferrochelatase (COG2138; EC 4.99.1.3): A5892_RS19320 (WP_064124169.1, 125 aa)
  (1) Co-sirohydrochlorin + 2 H(+) = sirohydrochlorin + Co(2+). (2) Co-precorrin-2 + 3 H(+) = precorrin-2 + Co(2+)
- CbiG, Cobalt-precorrin 5A hydrolase (COG2073; EC 3.7.1.12): A5892_RS11670 (WP_082890422.1, 133 aa)
  Co-precorrin-5A + H2O = Co-precorrin-5B + acetaldehyde + H(+)
- CobT, NaMN:DMB phosphoribosyltransferase (COG2038; EC 2.4.2.21): A5892_RS11690 (WP_064122949.1, 362 aa)
  5,6-dimethylbenzimidazole + nicotinate beta-D-ribonucleotide = alpha-ribazole 5'-phosphate + nicotinate + H(+)
Not found in this genome: CobT2 (COG4547), PduO (COG2096), CobY (COG2266), CbiK (COG4822), CbiD (COG1903), CbiZ (COG1865)
